A KEGG organism pathway
Organism: Candidatus Caldatribacterium saccharofermentans GBS (Prokaryotes > Bacteria > Atribacterota > Atribacterales)
Derived from the reference map by orthology, which does not show that the pathway is active here.
Only part of this genome's gene assignments is listed here.

Reactions
D-Ribose 5-phosphate + D-Glyceraldehyde 3-phosphate + L-Glutamine => Pyridoxal phosphate. D-Ribose 5-phosphate + D-Glyceraldehyde 3-phosphate + L-Glutamine <=> Pyridoxal phosphate + L-Glutamate + 3 H2O + Orthophosphate (R10089, EC 4.3.3.6). Catalysed by pyridoxal 5'-phosphate synthase pdxS subunit: pdxS (ACPT9Q_10520).

This pathway is Vitamin B6 metabolism - Candidatus Caldatribacterium saccharofermentans GBS.
KEGG pathway csah00750
Class: Metabolism > Metabolism of cofactors and vitamins
